RNA processing > RNA surveillance > mRNA deadenylation-dependent decay > mRNA helicase (DHH1/DDX6)
Elaeis guineensis, MapMan bin assignment (PLAZA 5.0)

Identifier: 16.4.2.6
Parent bin: RNA processing > RNA surveillance > mRNA deadenylation-dependent decay

Genes assigned to this bin (3):
- p5.00_sc00017_p0153
- p5.00_sc00226_p0015
- p5.00_sc00680_p0001
